Target: SULT2A1
Organism: Homo sapiens
Evidence: text mining, prediction, high-throughput screens or automatic expansion of pathway diagrams; not curated as such by hand
Identifier: Q06520
Protein name: Sulfotransferase 2A1

Text-mined or predicted regulation:
1. NR1I2 (Nuclear receptor subfamily 1 group I member 2) induces transcription of SULT2A1 [ExTRI, GEREDB; PMID 14978251, 15541768, 17595319, 17687072]
2. NR1I3 (Nuclear receptor subfamily 1 group I member 3) induces transcription of SULT2A1 [ExTRI, IntAct, DoRothEA confidence D; PMID 17163485, 17595319]
3. VDR (Vitamin D3 receptor) induces transcription of SULT2A1 [ExTRI; PMID 14978251, 17163485]
4. AR (Androgen receptor) induces transcription of SULT2A1 [ExTRI; PMID 9705324]
5. CEBPA (CCAAT/enhancer-binding protein alpha) represses transcription of SULT2A1 [GEREDB, PAZAR, DoRothEA confidence D; PMID 16357103]
6. CEBPG (CCAAT/enhancer-binding protein gamma) induces transcription of SULT2A1 [ExTRI; PMID 9705324]
7. ESR1 (Estrogen receptor) induces transcription of SULT2A1 [ExTRI; PMID 24492894]
8. NR1H4 (Bile acid receptor) induces transcription of SULT2A1 [ExTRI; PMID 11533040]
9. NR5A1 (Steroidogenic factor 1) induces transcription of SULT2A1 [ExTRI; PMID 15388788]
10. RORA (Nuclear receptor ROR-alpha) induces transcription of SULT2A1 [ExTRI, IntAct, DoRothEA confidence D; PMID 23211525]
11. TBPL1 (TATA box-binding protein-like 1) induces transcription of SULT2A1 [ExTRI; PMID 7710689]
12. TCF3 (Transcription factor E2-alpha) induces transcription of SULT2A1 [ExTRI; PMID 15826912]
13. Transcription factors without a cited paper, each regulates transcription of SULT2A1: ATF3, BCL3, BHLHE40, CCNT2, CEBPB, CHD2, CTCF, CTCFL, E2F1, E2F4, E2F6, EBF1, EGR1, ELK4, EP300, FOSL1, FOSL2, GABPA, HDAC2, HEY1, HMGN3, HNF4G, IRF1, JUN, JUNB, JUND, MAX, MEF2A, MYC, NFYA, NFYB, NR2C2, NRF1, PAX5, PBX3, POU2F2, RAD21, RFX5, SIX5, SMARCB1, SMC3, SP1, SP2, SPI1, SRF, TAF1, TAF7, TBP, TCF12, TCF4, USF1, USF2, YY1, ZEB1 [ENCODE-distal]; FOS [ENCODE-distal, PAZAR, DoRothEA confidence D]; GATA3, STAT1 [PAZAR, DoRothEA confidence D]; MAFF, MAFK [ENCODE-distal, ENCODE-proximal]; MYBL2 [ReMap, DoRothEA confidence D]; RORC [IntAct, DoRothEA confidence D]; TAL1 [ENCODE-distal, ENCODE-proximal, PAZAR, DoRothEA confidence D]